Gut microbiome atlas model msp_0615: Nitrogen metabolism
Organism: unclassified Oscillospiraceae (metagenomic species pangenome msp_0615)
4 reactions.
The model file names no subsystems; reactions are grouped by the subsystem or pathway that their identifiers have in BiGG, VMH, KEGG or MetaCyc, so a group may be only a fragment of its pathway.

- NADH + 2 H+ + Hydroxylamine → H2O + NAD + NH3 in the cytosol. Ammonia:(acceptor) oxidoreductase (EC 1.7.1.10, 1.7.99.1), no gene assigned.
- ADP + Carbamoylphosphate → ATP + H+ + Carbamate in the cytosol. ATP:carbamate phosphotransferase (EC 2.7.2.2), no gene assigned.
- 16 H2O + 16 ATP + N2 + 8 Reducedferredoxin ⇌ 16 ADP + 16 Phosphate + 2 NH3 + 6 H+ + 8 Oxidizedferredoxin + H2 in the cytosol. reduced ferredoxin:dinitrogen oxidoreductase (ATP-hydrolysing) (EC 1.18.6.1), no gene assigned.
- O2 + FMNH2 + Ethylnitronate → H2O + FMN + Acetaldehyde + Nitrite in the cytosol. ethylnitronate:oxygen 2-oxidoreductase (nitrite-forming) (EC 1.13.12.16), no gene assigned.